Photosynthesis > photophosphorylation > ATP synthase complex > membrane CF0 subcomplex
Setaria italica, MapMan bin assignment (PLAZA 5.0)

Identifier: 1.1.9.1
Parent bin: Photosynthesis > photophosphorylation > ATP synthase complex
Child terms with annotated genes: Photosynthesis > photophosphorylation > ATP synthase complex > membrane CF0 subcomplex > subunit b (2); Photosynthesis > photophosphorylation > ATP synthase complex > membrane CF0 subcomplex > subunit b_ (1); Photosynthesis > photophosphorylation > ATP synthase complex > membrane CF0 subcomplex > subunit c (1)

Photosynthesis > photophosphorylation > ATP synthase complex > membrane CF0 subcomplex > subunit b (2):
- Seita.J019600
- Seita.9G143000

Photosynthesis > photophosphorylation > ATP synthase complex > membrane CF0 subcomplex > subunit b_ (1):
Seita.9G450200

Photosynthesis > photophosphorylation > ATP synthase complex > membrane CF0 subcomplex > subunit c (1):
- Seita.J019500
